L-serine biosynthesis in Neisseria animalis

Class: Amino-acid biosynthesis. Proteins placed by automatic annotation (unreviewed entries).

Sub-pathway: L-serine from 3-phospho-D-glycerate
Step 2 of 3: phosphoserine transaminase (EC 2.6.1.52). Genes: serC (D0T90_09830, A0A5P3MT25)
  O-phospho-L-serine + 2-oxoglutarate = 3-phosphooxypyruvate + L-glutamate [RHEA:14329]
  4-(phosphooxy)-L-threonine + 2-oxoglutarate = (R)-3-hydroxy-2-oxo-4-phosphooxybutanoate + L-glutamate [RHEA:16573]
Step 3 of 3: phosphoserine phosphatase (EC 3.1.3.3). Genes: serB (D0T90_01760, A0A5P3MRH1)
  O-phospho-D-serine + H2O = D-serine + phosphate [RHEA:24873]
  O-phospho-L-serine + H2O = L-serine + phosphate [RHEA:21208]
